# FoxO signaling pathway - Teleopsis dalmanni (Malaysian stalk-eyed fly)
KEGG pathway tda04068
Organism: Teleopsis dalmanni (Malaysian stalk-eyed fly) (Eukaryotes > Animals > Insects > Diptera)
Derived from the reference map by orthology, which does not show that the pathway is active here.
Class: Environmental Information Processing > Signal transduction

## Interactions and regulation (reference wiring, genes placed by orthology)
Key: -> activation, -| inhibition, => induced expression, =| repressed expression, --- binding, -+- dissociation, ..> indirect effect, -/- lost interaction, ... state change.
babo/119662983 [TGFBR1] -> Smox
ADP -> Lkb1
Lkb1 -> AMPKalpha/119664589 [PRKAB]/119678395 [PRKAB]; foxo/119676320 [FOXO3]/119676748 [FOXO3] (phosphorylation)
AMPKalpha/119664589 [PRKAB]/119678395 [PRKAB] -> foxo/119676320 [FOXO3]/119676748 [FOXO3] (phosphorylation)
AMP -> Lkb1
Med -> Smox
bsk -> foxo/119676320 [FOXO3]/119676748 [FOXO3] (phosphorylation)
119668549 [NLK] -| foxo/119676320 [FOXO3]/119676748 [FOXO3] (phosphorylation)
119680082 [IGF1R] -> chico
chico -> Pi3K92E/Pi3K21B
Pi3K92E/Pi3K21B -> Phosphatidylinositol-3,4,5-trisphosphate
Phosphatidylinositol-3,4,5-trisphosphate -> Pdk1
Pdk1 -> IKKbeta; Akt (phosphorylation)
Akt -> IKKbeta (phosphorylation)
Akt -| foxo/119676320 [FOXO3]/119676748 [FOXO3] (phosphorylation)
IKKbeta -| foxo/119676320 [FOXO3]/119676748 [FOXO3] (phosphorylation)
homer -> Pi3K92E/Pi3K21B (indirect effect)
dco group (dco, 119662442 [CSNK1E], 119672442 [CSNK1E], 119674044 [CSNK1E], 119674065 [CSNK1E], 119674332 [CSNK1E], 119674369 [CSNK1E], 119680594 [CSNK1E], 119688090 [CSNK1E], 119689066 [CSNK1E], 119690265 [CSNK1E]) -> foxo/119676320 [FOXO3]/119676748 [FOXO3] (phosphorylation)
p38b/p38a -> foxo/119676320 [FOXO3]/119676748 [FOXO3] (phosphorylation)
Cdk2/119680316 [CDK2] -| foxo/119676320 [FOXO3]/119676748 [FOXO3] (phosphorylation)
Art1/119677416 [PRMT1]/119685409 [PRMT1] -> foxo/119676320 [FOXO3]/119676748 [FOXO3] (methylation)
Usp7/119670492 [USP7] -| foxo/119676320 [FOXO3]/119676748 [FOXO3]
foxo/119676320 [FOXO3]/119676748 [FOXO3] => 119664174 [CCNB2] group (119664174 [CCNB2], 119673814 [CCNB2], 119673815 [CCNB2], 119673816 [CCNB2], 119673817 [CCNB2], 119673820 [CCNB2], 119673821 [CCNB2], 119666525 [CCNB3], 119666529 [CCNB3], 119669536 [CCNB3], 119677391 [CCNB3], 119678845 [CCNB3]); 119671928 [CCND2]; polo/SAK/119672650 [PLK1]; 119681537 [GADD45]/119685095 [GADD45]; BNIP3; Atg12; Atg8a/119661978 [GABARAP]/119669392 [GABARAP]; 119669454 [katE]/119684402 [katE]; Sod2/119684068 [SOD2]; tefu; 119677831 [pckA]/119685777 [pckA]; G6P; 119685836 [FBXO25_32]
Egfr/119674679 [EGFR] -> drk/119677631 [GRB2]
drk/119677631 [GRB2] -> Sos
Sos -> Ras85D
Ras85D -> 119667313 [BRAF] group (119667313 [BRAF], 119667735 [BRAF], 119669396 [BRAF], 119669399 [BRAF])
119667313 [BRAF] group -> Dsor1 (phosphorylation)
Dsor1 -> rl (phosphorylation)
rl -| foxo/119676320 [FOXO3]/119676748 [FOXO3] (phosphorylation)

## Genes
babo (119662969): TGF-beta receptor type-1 isoform X1 [K04674; EC 2.7.11.30]
119662983: TGF-beta receptor type-1-like [K04674; EC 2.7.11.30]
Med (119680559): mothers against decapentaplegic homolog 4 [K04501]
Smox (119669775): mothers against decapentaplegic homolog 3 [K23605]
Lkb1 (119686383): serine/threonine-protein kinase STK11 [K07298; EC 2.7.11.1]
AMPKalpha (119669510): 5'-AMP-activated protein kinase catalytic subunit alpha-2 [K07198; EC 2.7.11.31]
119664589: 5'-AMP-activated protein kinase subunit beta-like [K07199]
119678395: 5'-AMP-activated protein kinase subunit beta-1-like [K07199]
119668549: serine/threonine-protein kinase NLK-like [K04468; EC 2.7.11.24]
Skp2 (119680263): S-phase kinase-associated protein 2 isoform X1 [K03875]
nej (119671138): histone acetyltransferase p300 isoform X1 [K04498; EC 2.3.1.48]
Sirt1 (119688145): NAD-dependent histone deacetylase sirtuin-1 [K11411; EC 2.3.1.286]
Usp7 (119670489): ubiquitin carboxyl-terminal hydrolase 7 [K11838; EC 3.4.19.12]
119670492: ubiquitin carboxyl-terminal hydrolase 7-like [K11838; EC 3.4.19.12]
bsk (119687936): stress-activated protein kinase JNK [K04440; EC 2.7.11.24]
119680082: insulin-like receptor [K05087; EC 2.7.10.1]
119662469: insulin-like peptide [K04526]
119673065: probable insulin-like peptide 1 [K04526]
119673479: LIRP-like [K04526]
119679732: probable insulin-like peptide 4 [K04526]
chico (119687796): insulin receptor substrate 1 [K16172]
Pi3K92E (119678214): phosphatidylinositol 4,5-bisphosphate 3-kinase catalytic subunit beta isoform [K00922; EC 2.7.1.153]
Pi3K21B (119688989): phosphatidylinositol 3-kinase regulatory subunit gamma [K02649]
Pdk1 (119681125): 3-phosphoinositide-dependent protein kinase 1 [K06276; EC 2.7.11.1]
IKKbeta (119678504): inhibitor of nuclear factor kappa-B kinase subunit beta isoform X1 [K07209; EC 2.7.11.10]
Akt (119677899): RAC serine/threonine-protein kinase [K04456; EC 2.7.11.1]
119676320: forkhead box protein O-like [K09408]
119676748: forkhead box protein O-like [K09408]
foxo (119679755): forkhead box protein O [K09408]
homer (119690116): homer protein homolog 2 isoform X1 [K15010]
119662442: casein kinase I-like [K08960; EC 2.7.11.1]
119672442: casein kinase I-like [K08960; EC 2.7.11.1]
119674044: casein kinase I-like [K08960; EC 2.7.11.1]
119674065: casein kinase I-like [K08960; EC 2.7.11.1]
119674332: casein kinase I-like [K08960; EC 2.7.11.1]
119674369: casein kinase I-like [K08960; EC 2.7.11.1]
dco (119679574): discs overgrown protein kinase [K08960; EC 2.7.11.1]
119680594: discs overgrown protein kinase-like [K08960; EC 2.7.11.1]
119688090: casein kinase I-like [K08960; EC 2.7.11.1]
119689066: casein kinase I-like [K08960; EC 2.7.11.1]
119690265: casein kinase I-like [K08960; EC 2.7.11.1]
Egfr (119673883): epidermal growth factor receptor [K04361; EC 2.7.10.1]
119674679: epidermal growth factor receptor-like [K04361; EC 2.7.10.1]
119677631: growth factor receptor-bound protein 2-like [K04364]
drk (119680854): growth factor receptor-bound protein 2 [K04364]
Sos (119687196): protein son of sevenless [K03099]
Ras85D (119679683): ras-like protein 1 [K07827]
119667313: raf homolog serine/threonine-protein kinase Raf-like [K04365; EC 2.7.11.1]
119667735: raf homolog serine/threonine-protein kinase Raf-like [K04365; EC 2.7.11.1]
119669396: raf homolog serine/threonine-protein kinase Raf-like isoform X1 [K04365; EC 2.7.11.1]
119669399: raf homolog serine/threonine-protein kinase Raf-like isoform X1 [K04365; EC 2.7.11.1]
Dsor1 (119671905): dual specificity mitogen-activated protein kinase kinase dSOR1 isoform X1 [K04368; EC 2.7.12.2]
rl (119689210): mitogen-activated protein kinase ERK-A [K04371; EC 2.7.11.24]
p38b (119662514): mitogen-activated protein kinase p38b [K04441; EC 2.7.11.24]
p38a (119683875): mitogen-activated protein kinase p38a [K04441; EC 2.7.11.24]
Cdk2 (119679905): cyclin-dependent kinase 2 [K02206; EC 2.7.11.22]
119680316: cyclin-dependent kinase 2-like [K02206; EC 2.7.11.22]
119677416: protein arginine N-methyltransferase 1-like [K11434; EC 2.1.1.319]
119685409: protein arginine N-methyltransferase 1-like [K11434; EC 2.1.1.319]
Art1 (119685704): protein arginine N-methyltransferase 1 [K11434; EC 2.1.1.319]
119663391: fork head domain transcription factor slp1-like [K09385]
119663392: fork head domain transcription factor slp1-like [K09385]
119663393: fork head domain transcription factor slp1-like [K09385]
119663394: fork head domain transcription factor slp1-like [K09385]
119663395: fork head domain transcription factor slp1-like [K09385]
119666280: fork head domain transcription factor slp1-like [K09385]
119666281: fork head domain transcription factor slp1-like [K09385]
119666284: fork head domain transcription factor slp1-like [K09385]
119666285: fork head domain transcription factor slp1-like [K09385]
119667515: fork head domain transcription factor slp1-like [K09385]
119667516: fork head domain transcription factor slp1-like [K09385]
119667579: fork head domain transcription factor slp1-like [K09385]
119667580: fork head domain transcription factor slp1-like [K09385]
119667581: fork head domain transcription factor slp1-like [K09385]
119667583: fork head domain transcription factor slp1-like [K09385]
119667588: fork head domain transcription factor slp1-like [K09385]
119667590: fork head domain transcription factor slp1-like [K09385]
119667651: fork head domain transcription factor slp1-like [K09385]
119667652: fork head domain transcription factor slp1-like [K09385]
119667653: fork head domain transcription factor slp1-like [K09385]
119667654: fork head domain transcription factor slp1-like [K09385]
119667655: fork head domain transcription factor slp1-like [K09385]
119667656: fork head domain transcription factor slp1-like [K09385]
119667657: fork head domain transcription factor slp1-like [K09385]
119667658: fork head domain transcription factor slp1-like [K09385]
119667659: fork head domain transcription factor slp1-like [K09385]
119667660: fork head domain transcription factor slp1-like [K09385]
119667662: fork head domain transcription factor slp1-like [K09385]
119667663: fork head domain transcription factor slp1-like [K09385]
119667664: fork head domain transcription factor slp1-like [K09385]
119667719: forkhead box protein D3-B-like [K09385]
119667720: fork head domain transcription factor slp1-like [K09385]
119667721: fork head domain transcription factor slp1-like [K09385]
119667729: fork head domain transcription factor slp1-like [K09385]
119667730: fork head domain transcription factor slp1-like [K09385]
119667731: fork head domain transcription factor slp1-like [K09385]
119667732: fork head domain transcription factor slp1-like [K09385]
119667733: fork head domain transcription factor slp1-like [K09385]
119667736: fork head domain transcription factor slp1-like [K09385]
119667737: fork head domain transcription factor slp1-like [K09385]
slp2 (119689006): fork head domain transcription factor slp2 [K09385]
119664174: G2/mitotic-specific cyclin-B-like [K21770]
119673814: G2/mitotic-specific cyclin-B-like [K21770]
119673815: G2/mitotic-specific cyclin-B-like isoform X1 [K21770]
119673816: G2/mitotic-specific cyclin-B-like isoform X1 [K21770]
119673817: G2/mitotic-specific cyclin-B-like isoform X1 [K21770]
119673820: G2/mitotic-specific cyclin-B-like isoform X1 [K21770]
119673821: G2/mitotic-specific cyclin-B-like isoform X1 [K21770]
119666525: G2/mitotic-specific cyclin-B3-like [K21771]
119666529: G2/mitotic-specific cyclin-B3-like [K21771]
119669536: G2/mitotic-specific cyclin-B3-like [K21771]
119677391: G2/mitotic-specific cyclin-B3-like [K21771]
119678845: G2/mitotic-specific cyclin-B3-like [K21771]
119671928: G1/S-specific cyclin-D1 [K10151]
119672650: serine/threonine-protein kinase polo-like [K06631; EC 2.7.11.21]
polo (119673295): serine/threonine-protein kinase polo isoform X1 [K06631; EC 2.7.11.21]
SAK (119669560): serine/threonine-protein kinase PLK4 isoform X1 [K08863; EC 2.7.11.21]
119681537: growth arrest and DNA damage-inducible protein GADD45 alpha-like [K04402]
119685095: growth arrest and DNA damage-inducible protein GADD45 alpha-like [K04402]
BNIP3 (119668603): BCL2/adenovirus E1B 19 kDa protein-interacting protein 3 [K15464]
Atg12 (119673318): autophagy protein 12-like [K08336]
119661978: gamma-aminobutyric acid receptor-associated protein-like [K08341]
119669392: gamma-aminobutyric acid receptor-associated protein [K08341]
Atg8a (119669514): gamma-aminobutyric acid receptor-associated protein [K08341]
119669454: catalase [K03781; EC 1.11.1.6]
119684402: catalase [K03781; EC 1.11.1.6]
Sod2 (119683805): superoxide dismutase [Mn], mitochondrial [K04564; EC 1.15.1.1]
119684068: superoxide dismutase [Mn], mitochondrial-like [K04564; EC 1.15.1.1]
tefu (119669360): serine/threonine-protein kinase ATM [K04728; EC 2.7.11.1]
119677831: phosphoenolpyruvate carboxykinase [GTP]-like [K01596; EC 4.1.1.32]
119685777: phosphoenolpyruvate carboxykinase [GTP]-like [K01596; EC 4.1.1.32]
G6P (119662365): glucose-6-phosphatase 2 [K01084; EC 3.1.3.9]
119685836: F-box only protein 32 [K10305]
